Pathway: Salivary secretion - Mesocricetus auratus (golden hamster)
KEGG pathway maua04970
Organism: Mesocricetus auratus (golden hamster) (Eukaryotes > Animals > Mammals > Rodents)
Projected from a reference pathway through KEGG orthologs, so not all of it need apply to this organism.
Class: Organismal Systems > Digestive system

## Interactions and regulation (reference wiring, genes placed by orthology)
  L-Noradrenaline activates Adrb1/Adrb2/Adrb3 and Adra1a/Adra1b/Adra1d.
  Adrb1/Adrb2/Adrb3 activates Gnas/101834284 [GNAS].
  Gnas/101834284 [GNAS] activates Adcy1 group (Adcy1, Adcy2, Adcy3, Adcy4, Adcy5, Adcy6, Adcy7, Adcy8, Adcy9).
  Adcy1 group activates 3',5'-Cyclic AMP.
  3',5'-Cyclic AMP activates Prkaca/Prkacb.
  Prkaca/Prkacb acts indirectly on Vamp2.
  Adra1a/Adra1b/Adra1d activates Gnaq.
  Gnaq activates Plcb1 group (Plcb1, Plcb3, Plcb4, Plcb2).
  Plcb1 group activates Diacylglycerol and D-myo-Inositol 1,4,5-trisphosphate.
  Diacylglycerol activates Prkca/Prkcb/Prkcg.
  D-myo-Inositol 1,4,5-trisphosphate activates Itpr1/Itpr2/Itpr3.
  Acetylcholine activates Chrm3.
  Chrm3 activates Gnaq.
  Calcium cation activates Calm3 group (Calm3, Calm1, Calm2, Calml4, Calml6, 101825969 [CALM], 101833206 [CALM], 101840179 [CALM], 101840457 [CALM], 121136988 [CALM]).
  Calcium cation acts indirectly on Kcnn4, Kcnma1, Best2 and Aqp5.
  Calm3 group activates Nos1.
  Nos1 activates Nitric oxide.
  Nitric oxide activates Gucy1a2 group (Gucy1a2, Gucy1a1, Gucy1b1, 101834990 [GUCY1B]).
  Gucy1a2 group activates 3',5'-Cyclic GMP.
  3',5'-Cyclic GMP activates Prkg1/Prkg2.
  Prkg1/Prkg2 activates Cd38/Bst1.
  Cd38/Bst1 activates Cyclic ADP-ribose.
  Cyclic ADP-ribose activates Ryr3.
  Aqp5 changes state to Aqp5.

## Genes
  101834678: alpha-amylase 1 [K01176; EC 3.2.1.1]
  101835292: pancreatic alpha-amylase [K01176; EC 3.2.1.1]
  110339251: LOW QUALITY PROTEIN: pancreatic alpha-amylase-like [K01176; EC 3.2.1.1]
  Cd38 (101825392): ADP-ribosyl cyclase/cyclic ADP-ribose hydrolase 1 [K01242; EC 3.2.2.6, 2.4.99.20]
  Fxyd2 (106021095): sodium/potassium-transporting ATPase subunit gamma isoform X1 [K01538]
  Atp1a1 (101828029): sodium/potassium-transporting ATPase subunit alpha-1 [K01539; EC 7.2.2.13]
  Atp1a3 (101828152): LOW QUALITY PROTEIN: sodium/potassium-transporting ATPase subunit alpha-3 [K01539; EC 7.2.2.13]
  Atp1a2 (101844313): LOW QUALITY PROTEIN: sodium/potassium-transporting ATPase subunit alpha-2 [K01539; EC 7.2.2.13]
  101844581: sodium/potassium-transporting ATPase subunit alpha-4 isoform X1 [K01539; EC 7.2.2.13]
  Atp1b1 (101828802): sodium/potassium-transporting ATPase subunit beta-1 [K01540]
  Atp1b2 (101833660): sodium/potassium-transporting ATPase subunit beta-2 [K01540]
  Atp1b3 (101836917): sodium/potassium-transporting ATPase subunit beta-3 isoform X1 [K01540]
  Atp1b4 (101844422): protein ATP1B4 [K01540]
  Calm3 (101823161): calmodulin-3 [K02183]
  101825969: calmodulin-1-like [K02183]
  Calm1 (101828975): calmodulin-1 [K02183]
  Calm2 (101832379): calmodulin-2 [K02183]
  101833206: calmodulin-A-like [K02183]
  Calml4 (101834468): calmodulin-like protein 4 [K02183]
  101840179: calmodulin-like protein 3 [K02183]
  101840457: calmodulin-4 [K02183]
  Calml6 (121135759): calmodulin-like protein 6 [K02183]
  121136988: calmodulin-alpha-like [K02183]
  Prkca (101837515): protein kinase C alpha type isoform X1 [K02677; EC 2.7.11.13]
  Chrm3 (101827236): muscarinic acetylcholine receptor M3 [K04131]
  Adra1a (101834375): alpha-1A adrenergic receptor isoform X1 [K04135]
  Adra1b (101843941): alpha-1B adrenergic receptor [K04136]
  Adra1d (101828790): alpha-1D adrenergic receptor [K04137]
  Adrb1 (101830640): beta-1 adrenergic receptor [K04141]
  Adrb2 (101836719): beta-2 adrenergic receptor [K04142]
  Adrb3 (101825029): beta-3 adrenergic receptor isoform X1 [K04143]
  Prkaca (101840885): cAMP-dependent protein kinase catalytic subunit alpha isoform X1 [K04345; EC 2.7.11.11]
  Prkacb (101841299): cAMP-dependent protein kinase catalytic subunit beta isoform X1 [K04345; EC 2.7.11.11]
  101834284: neuroendocrine secretory protein 55 [K04632]
  Gnas (101834728): guanine nucleotide-binding protein G(s) subunit alpha [K04632]
  Gnaq (101825355): guanine nucleotide-binding protein G(q) subunit alpha [K04634]
  Kcnma1 (101843799): calcium-activated potassium channel subunit alpha-1 isoform X13 [K04936]
  Kcnn4 (101842310): potassium intermediate/small conductance calcium-activated channel subfamily N member 4 [K04945]
  Itpr1 (101836776): inositol 1,4,5-trisphosphate receptor type 1 isoform X2 [K04958]
  Itpr2 (101835945): inositol 1,4,5-trisphosphate receptor type 2 isoform X1 [K04959]
  Itpr3 (101838704): inositol 1,4,5-trisphosphate receptor type 3 isoform X1 [K04960]
  Ryr3 (101829120): ryanodine receptor 3 isoform X1 [K04963]
  Trpv6 (101834664): transient receptor potential cation channel subfamily V member 6 [K04975]
  Slc9a1 (101829817): sodium/hydrogen exchanger 1 [K05742]
  Atp2b2 (101825024): plasma membrane calcium-transporting ATPase 2 isoform X1 [K05850; EC 7.2.2.10]
  Atp2b4 (101826619): plasma membrane calcium-transporting ATPase 4 isoform X1 [K05850; EC 7.2.2.10]
  Atp2b1 (101838198): plasma membrane calcium-transporting ATPase 1 isoform X1 [K05850; EC 7.2.2.10]
  Atp2b3 (101840779): plasma membrane calcium-transporting ATPase 3 isoform X5 [K05850; EC 7.2.2.10]
  121136402: LOW QUALITY PROTEIN: plasma membrane calcium-transporting ATPase 4-like [K05850; EC 7.2.2.10]
  121138665: plasma membrane calcium-transporting ATPase 4 isoform X1 [K05850; EC 7.2.2.10]
  Plcb1 (101830949): 1-phosphatidylinositol 4,5-bisphosphate phosphodiesterase beta-1 isoform X1 [K05858; EC 3.1.4.11]
  Plcb3 (101834401): 1-phosphatidylinositol 4,5-bisphosphate phosphodiesterase beta-3 isoform X1 [K05858; EC 3.1.4.11]
  Plcb4 (101834708): 1-phosphatidylinositol 4,5-bisphosphate phosphodiesterase beta-4 isoform X1 [K05858; EC 3.1.4.11]
  Plcb2 (101842030): 1-phosphatidylinositol 4,5-bisphosphate phosphodiesterase beta-2 isoform X1 [K05858; EC 3.1.4.11]
  Prkg1 (101826743): cGMP-dependent protein kinase 1 isoform X1 [K07376; EC 2.7.11.12]
  Adcy1 (101822607): adenylate cyclase type 1 [K08041; EC 4.6.1.1]
  Adcy2 (101836580): adenylate cyclase type 2 isoform X2 [K08042; EC 4.6.1.1]
  Adcy3 (101844476): LOW QUALITY PROTEIN: adenylate cyclase type 3 [K08043; EC 4.6.1.1]
  Adcy4 (101841504): adenylate cyclase type 4 [K08044; EC 4.6.1.1]
  Adcy5 (101827234): adenylate cyclase type 5 [K08045; EC 4.6.1.1]
  Adcy6 (101835563): LOW QUALITY PROTEIN: adenylate cyclase type 6 [K08046; EC 4.6.1.1]
  Adcy7 (101839314): adenylate cyclase type 7 isoform X2 [K08047; EC 4.6.1.1]
  Adcy8 (101827170): adenylate cyclase type 8 isoform X1 [K08048; EC 4.6.1.1]
  Adcy9 (101842546): adenylate cyclase type 9 isoform X2 [K08049; EC 4.6.1.1]
  Aqp5 (101823084): aquaporin-5 [K09867]
  Slc12a2 (101842599): solute carrier family 12 member 2 isoform X1 [K10951]
  Gucy1a2 (101844134): guanylate cyclase soluble subunit alpha-2 isoform X2 [K12318; EC 4.6.1.2]
  Gucy1a1 (110342025): guanylate cyclase soluble subunit alpha-1 [K12318; EC 4.6.1.2]
  Gucy1b1 (101831059): guanylate cyclase soluble subunit beta-1 isoform X1 [K12319; EC 4.6.1.2]
  101834990: guanylate cyclase soluble subunit beta-2 [K12319; EC 4.6.1.2]
  Lpo (101830444): lactoperoxidase precursor [K12550; EC 1.11.1.7]
  Nos1 (101830457): LOW QUALITY PROTEIN: nitric oxide synthase, brain [K13240; EC 1.14.13.39]
  Vamp2 (101840165): vesicle-associated membrane protein 2 [K13504]
  Slc4a2 (101836419): anion exchange protein 2 isoform X1 [K13855]
  Best2 (101837118): bestrophin-2 [K13879]
  101829167: cystatin-C [K13899]
  Muc5b (101825353): mucin-5B [K13908]
  Muc5ac (101825607): LOW QUALITY PROTEIN: mucin-5AC [K13908]
  101835886: deleted in malignant brain tumors 1 protein [K13912]
  Dmbt1 (101836403): deleted in malignant brain tumors 1 protein [K13912]
  101831426: lysozyme C-2-like [K13915; EC 3.2.1.17]
  101831692: lysozyme C-2-like [K13915; EC 3.2.1.17]
  101831964: lysozyme C-1-like [K13915; EC 3.2.1.17]
  Lyz (101832219): lysozyme C [K13915; EC 3.2.1.17]
  101844949: lysozyme C-2-like [K13915; EC 3.2.1.17]
  Camp (101829350): cathelicidin antimicrobial peptide [K13916]
  Bst1 (101829693): ADP-ribosyl cyclase/cyclic ADP-ribose hydrolase 2 [K18152; EC 3.2.2.6, 2.4.99.20]
  Prkg2 (101827998): cGMP-dependent protein kinase 2 isoform X1 [K19477; EC 2.7.11.12]
  Prkcb (101824743): protein kinase C beta type isoform X1 [K19662; EC 2.7.11.13]
  Prkcg (101828136): LOW QUALITY PROTEIN: protein kinase C gamma type [K19663; EC 2.7.11.13]
